EMBL GEMs Paenibacillus wynnii DSM 18334: Carbohydrates and related molecules
Organism: Paenibacillus wynnii DSM 18334
11 reactions and 12 genes.
The model file names no subsystems; reactions are grouped by the subsystem or pathway that their identifiers have in BiGG, VMH, KEGG or MetaCyc, so a group may be only a fragment of its pathway.

- L-Arabinose + H+ + NADPH <=> NADP+ + L Arabinitol in the cytosol. Arabinose reductase (EC 1.1.1.2, 1.1.1.21), encoded by WP_052088446.1.
- H2O + Cellobiose => 2 D-Glucose in the extracellular space. Beta glucosidase  cellobiose (EC 3.2.1.21, 3.2.1.74), encoded by WP_036647662.1.
- H2O + Alpha Methyl D glucoside => D-Glucose + Methanol in the extracellular space. Beta glucosidase  methyl alpha D glucoside (EC 3.2.1.21), encoded by WP_036647662.1.
- H2O + Beta Methylglucoside => D-Glucose + Methanol in the extracellular space. Beta glucosidase (EC 3.2.1.21), encoded by WP_036647662.1.
- ATP + D Gluconate => 6-Phospho-D-gluconate + ADP + H+ in the cytosol. Gluconokinase (EC 2.7.1.12), encoded by WP_036651371.1.
- 3 H2O + Alpha L Arabinan => 3 L-Arabinose in the extracellular space. Alpha N arabinofuranosidase, encoded by WP_036656738.1 or WP_036656741.1.
- 2-Methylcitrate <=> Methylisocitrate in the cytosol. Methyl cis aconitase, no gene assigned.
- 2 H2O + Dextrin => 2 D-Glucose in the cytosol. Maltodextrin glucosidase  dextrin, encoded by WP_036648523.1.
- Beta D glucose 6 phosphate <=> Beta D Glucose 1 phosphate in the cytosol. B phosphoglucomutase (EC 5.4.2.6), encoded by WP_036657676.1.
- H2O + Salicin 6-phosphate => D-Glucose 6-phosphate + 2 Hydroxymethyl phenol in the cytosol. Salicin 6 phosphate glucohydrolase (EC 3.2.1.86), encoded by WP_036648431.1 or WP_036650896.1.
- FADH2 [cytosol] + 2 H+ [extracellular space] + Menaquinone 7 [cytosol] => FAD [cytosol] + 2 H+ [cytosol] + Menaquinol 7 [cytosol]. Succinate dehydrogenase, encoded by WP_036647384.1 and WP_036647386.1 and WP_036647389.1.